# beta-Alanine metabolism - Beta vulgaris (sugar beet)
KEGG pathway bvg00410
Organism: Beta vulgaris (sugar beet) (Eukaryotes > Plants > Eudicots > Goosefoot family)
Derived from the reference map by orthology, which does not show that the pathway is active here.
Class: Metabolism > Metabolism of other amino acids

Pyrimidine degradation, uracil => beta-alanine, thymine => 3-aminoisobutanoate (module M00046, complete in this genome):
1. Uracil <=> 5,6-Dihydrouracil. 5,6-Dihydrouracil + NADP+ <=> Uracil + NADPH + H+ (R00978, EC 1.3.1.2). Catalysed by dihydropyrimidine dehydrogenase (NADP+): 104906088.
2. 5,6-Dihydrouracil <=> 3-Ureidopropionate. 5,6-Dihydrouracil + H2O <=> 3-Ureidopropionate (R02269, EC 3.5.2.2). Catalysed by dihydropyrimidinase: 104890101.
3. 3-Ureidopropionate <=> beta-Alanine. 3-Ureidopropionate + H2O <=> beta-Alanine + CO2 + Ammonia (R00905, EC 3.5.1.6). Catalysed by beta-ureidopropionase: 104904731.
4. New starting compound: Thymine => (R)-5,6-Dihydrothymine. (R)-5,6-Dihydrothymine + NADP+ <=> Thymine + NADPH + H+ (R01415, EC 1.3.1.2). Catalysed by dihydropyrimidine dehydrogenase (NADP+): 104906088.
5. (R)-5,6-Dihydrothymine => (R)-3-Ureidoisobutyrate. (R)-5,6-Dihydrothymine + H2O <=> (R)-3-Ureidoisobutyrate (R03055, EC 3.5.2.2). Catalysed by dihydropyrimidinase: 104890101.
6. (R)-3-Ureidoisobutyrate => (R)-3-Amino-2-methylpropanoate. (R)-3-Ureidoisobutyrate + H2O <=> (R)-3-Amino-2-methylpropanoate + CO2 + Ammonia (R04666, EC 3.5.1.6). Catalysed by beta-ureidopropionase: 104904731.

Malonate semialdehyde pathway, propanoyl-CoA => acetyl-CoA (module M00013, partly present):
1. Propanoyl-CoA <=> Propenoyl-CoA. Propanoyl-CoA + Oxygen <=> Propenoyl-CoA + Hydrogen peroxide (R12356, EC 1.3.3.6). Catalysed by acyl-CoA oxidase: LOC104903429 (104903429), LOC104892502 (104892502), LOC104892778 (104892778), LOC104895703 (104895703).
2. Propenoyl-CoA <=> 3-Hydroxypropionyl-CoA. 3-Hydroxypropionyl-CoA <=> Propenoyl-CoA + H2O (R03045, EC 4.2.1.17). Catalysed by enoyl-CoA hydratase: 104888463.
3. 3-Hydroxypropionyl-CoA <=> 3-Hydroxypropanoate. 3-Hydroxypropanoate + CoA <=> 3-Hydroxypropionyl-CoA + H2O (R03158, EC 3.1.2.4). Catalysed by 3-hydroxyisobutyryl-CoA hydrolase: LOC104905325 (104905325), LOC104902713 (104902713), LOC104902156 (104902156), LOC104887108 (104887108), LOC104884600 (104884600).
4. 3-Hydroxypropanoate <=> 3-Oxopropanoate. 3-Hydroxypropanoate + NAD+ <=> 3-Oxopropanoate + NADH + H+ (R01608, EC 1.1.1.59). Catalysed by 3-hydroxyisobutyrate/3-hydroxypropionate dehydrogenase: 104901234.
5. 3-Oxopropanoate => Acetyl-CoA. 3-Oxopropanoate + CoA + NAD+ <=> Acetyl-CoA + CO2 + NADH + H+ (R00705, EC 1.2.1.18, 1.2.1.27). Catalysed by malonate-semialdehyde dehydrogenase (acetylating) / methylmalonate-semialdehyde dehydrogenase: 104904769, 104904770. Alternatively: 3-Oxopropanoate + CoA + NADP+ <=> Acetyl-CoA + CO2 + NADPH + H+ (R00706, EC 1.2.1.18). Catalysed by malonate-semialdehyde dehydrogenase (acetylating) / methylmalonate-semialdehyde dehydrogenase: 104904769, 104904770.

Further reactions:
beta-Alanine => Pantothenate. ATP + (R)-Pantoate + beta-Alanine <=> AMP + Diphosphate + Pantothenate (R02473, EC 6.3.2.1). Catalysed by pantoate--beta-alanine ligase: 104899439.
L-Aspartate => beta-Alanine. L-Aspartate <=> beta-Alanine + CO2 (R00489, EC 4.1.1.15). Catalysed by glutamate decarboxylase: 104904013, 104895292, 104895293, 104895295, 104901386.
Malonyl-CoA => Acetyl-CoA. Malonyl-CoA <=> Acetyl-CoA + CO2 (R00233, EC 4.1.1.9). Catalysed by malonyl-CoA decarboxylase: 104900946.
Spermine => Spermidine + 3-Aminopropanal. Spermine + Oxygen + H2O <=> Spermidine + 3-Aminopropanal + Hydrogen peroxide (R09076, EC 1.5.3.16, 1.5.3.17). Catalysed by spermine oxidase: 104884237; polyamine oxidase: 104908696, 104908748, 104908694, 104907724, 104899694; polyamine oxidase: 104902678, 104891257.
3-Aminopropanal => beta-Alanine. 3-Aminopropanal + NAD+ + H2O <=> beta-Alanine + NADH + H+ (R00904, EC 1.2.1.3). Catalysed by aldehyde dehydrogenase (NAD+): 104889977, 104890532, 104891026, 104897405, 104897407, 104897406, 104894249, 104895106; aldehyde dehydrogenase family 7 member A1: 104899742.
Spermidine => 1,3-Diaminopropane + 4-Aminobutyraldehyde. Spermidine + Oxygen + H2O <=> 1,3-Diaminopropane + 4-Aminobutyraldehyde + Hydrogen peroxide (R01914, EC 1.5.3.14). Catalysed by polyamine oxidase: 104908696, 104908748, 104908694, 104907724, 104899694.
4-Aminobutyraldehyde => 4-Aminobutanoate. 4-Aminobutyraldehyde + NAD+ + H2O <=> 4-Aminobutanoate + NADH + H+ (R02549, EC 1.2.1.3). Catalysed by aldehyde dehydrogenase (NAD+): 104889977, 104890532, 104891026, 104897405, 104897407, 104897406, 104894249, 104895106; aldehyde dehydrogenase family 7 member A1: 104899742.
1,3-Diaminopropane => 3-Aminopropanal. 1,3-Diaminopropane + Oxygen + H2O <=> 3-Aminopropanal + Ammonia + Hydrogen peroxide (R03139, EC 1.4.3.21). Catalysed by primary-amine oxidase: LOC104892095 (104892095), LOC104884038 (104884038), LOC104892088 (104892088), LOC104892090 (104892090), LOC104892124 (104892124), LOC104897280 (104897280), LOC104894341 (104894341).
Spermidine => 3-Aminopropanal. Spermidine + Oxygen + H2O <=> Putrescine + 3-Aminopropanal + Hydrogen peroxide (R09077, EC 1.5.3.17). Catalysed by polyamine oxidase: 104902678, 104891257.

Modules complete in this genome:
Pyrimidine degradation, uracil => beta-alanine, thymine => 3-aminoisobutanoate (M00046)
